Pentose and glucuronate interconversion in Micromonospora coxensis

Class: Carbohydrate metabolism. Proteins placed by automatic annotation (unreviewed entries).

Member: glucuronate isomerase (EC 5.3.1.12). Genes: GA0070614_1029 (A0A1C5HA92)
  D-glucuronate = D-fructuronate [RHEA:13049]
